Glyoxylate and dicarboxylate metabolism - Candidatus Riesia sp. GBBU
KEGG pathway rig00630
Organism: Candidatus Riesia sp. GBBU (Prokaryotes > Bacteria > Enterobacteria > Riesia)
Derived from the reference map by orthology, which does not show that the pathway is active here.
Only part of this genome's gene assignments is listed here.
Class: Metabolism > Carbohydrate metabolism

Reactions
- Glycine => Ammonia. Glycine + Tetrahydrofolate + NAD+ <=> 5,10-Methylenetetrahydrofolate + Ammonia + CO2 + NADH + H+ (R01221, EC 1.4.1.27). Catalysed by dihydrolipoyl dehydrogenase: AOQ88_00325.
